superpathway of acetyl-CoA biosynthesis

Organism: Zostera marina
Source: ZmarinaCyc enzyme list, placed on PMN pathways by enzyme name (computationally predicted pathway/genome database)

Identifier: PWY-5173
Pathway class: Acetyl-CoA Biosynthesis
Sub-pathways: acetyl-CoA biosynthesis III (from citrate); pyruvate decarboxylation to acetyl CoA
Linked pathways: pyruvate -> Calvin-Benson-Bassham cycle -> glycolysis IV (plant cytosol)
Evidence in the reference record: curator inference

Summary (from the reference record of this pathway):
Acetyl-CoA is a central metabolite that plays important roles in many aspects of metabolism. In plant cells, there are at least four distinct acetyl-CoA pools in different subcellular compartments, the cytosol, the mitochondrion, the plastid, and the microbody. Each pool is used in the biosynthesis of distinct metabolites in the corresponding subcellular location. The cytosolic acetyl-CoAs are substrates for the synthesis of many secondary metabolites including flavonoids and terpenoids, and very long chain fatty acids which are themselves substrates for storage lipids and cuticle waxes. The mitochondrial acetyl-CoAs feed into the TCA cycle for the generation of energy and reducing power. The plastid acetyl-CoAs serve as precursors of de novo fatty acid biosynthesis. In the glyoxysome, acetyl-CoAs generated from the breakdown of storage lipids are converted to carbohydrates via the glyoxylate cycle and gluconeogenesis. Research advances in the recent years have addressed questions concerning where the individual acetyl-CoA pools are made from, especially for the mitochondrial, plastid and cytosolic pools. In the mitochondrion and plastid, acetyl-CoA is derived from pyruvate by pyruvate dehydrogenase complex composed of three enzyme activities, pyruvate dehydrogenase, dihydrolipoyl acetyltransferase, and dihydrolipoyl dehydrogenase. Pyruvate is generated from glycolysis in the cytosol which then enters the mitochondrion. In the plastid, pyruvate is generated from the Calvin cycle. Plants have two forms of pyruvate dehydrogenase complex, one in the plastid and the other in the mitochondrion. The two complexes differ in many aspects of enzyme characteristics and regulations. In the cytosol, acetyl-CoA is generated from citrate, which itself is derived from the TCA cycle and exported out of the mitochondrion. The conversion of citrate to acetyl-CoA is catalyzed by citrate-ATP lyase. This enzyme activity has only been detected in plants and vertebrates.

Reaction steps:
[acetyl-CoA biosynthesis III (from citrate)]
1. citrate + coenzyme A + ATP => oxaloacetate + acetyl-CoA + phosphate + ADP (EC 2.3.3.8; ATP-CITRATE-PRO-S--LYASE-RXN)
   enzyme: ATP-citrate synthase, encoded by Zosma02g24410, Zosma04g26650
[pyruvate decarboxylation to acetyl CoA]
2. coenzyme A + a [pyruvate dehydrogenase E2 protein] N6-S-acetyldihydrolipoyl-L-lysine => acetyl-CoA + a [pyruvate dehydrogenase E2 protein] N6-dihydrolipoyl-L-lysine (EC 2.3.1.12; RXN0-1133)
   enzyme: lipoate acetyltransferase, encoded by Zosma02g04610, Zosma03g30330, Zosma03g35480, Zosma06g21930
   follows step 4
3. a [pyruvate dehydrogenase E2 protein] N6-dihydrolipoyl-L-lysine + NAD+ => a [pyruvate dehydrogenase E2 protein] N6-lipoyl-L-lysine + NADH + H+ (EC 1.8.1.4; RXN0-1132)
   enzyme: dihydrolipoamide dehydrogenase, encoded by Zosma05g10180, Zosma03g19800, Zosma01g37120
4. pyruvate + a [pyruvate dehydrogenase E2 protein] N6-lipoyl-L-lysine + H+ => a [pyruvate dehydrogenase E2 protein] N6-S-acetyldihydrolipoyl-L-lysine + CO2 (EC 1.2.4.1; RXN0-1134)
   enzyme: pyruvate:[dihydrolipoyllysine-residue acetyltransferase]-lipoyllysine 2-oxidoreductase, encoded by Zosma02g03570, Zosma02g15080, Zosma01g36670, Zosma04g17070, Zosma06g17760

Genes (14): Zosma02g24410, Zosma04g26650, Zosma02g04610, Zosma03g30330, Zosma03g35480, Zosma06g21930, Zosma05g10180, Zosma03g19800, Zosma01g37120, Zosma02g03570, Zosma02g15080, Zosma01g36670, Zosma04g17070, Zosma06g17760
